Dimethylallyl diphosphate biosynthesis in Aspergillus aculeatus ATCC 16872

Class: Isoprenoid biosynthesis. Proteins placed by automatic annotation (unreviewed entries).

Sub-pathway: dimethylallyl diphosphate from isopentenyl diphosphate
Step 1 of 1: isopentenyl-diphosphate Delta-isomerase (EC 5.3.3.2). Genes: ASPACDRAFT_1889732 (A0A1L9WNT5), ASPACDRAFT_19806 (A0A1L9X8J1)
  isopentenyl diphosphate = dimethylallyl diphosphate [RHEA:23284]
